Chlorocyclohexane and chlorobenzene degradation - Spirosoma foliorum
KEGG pathway sfol00361
Organism: Spirosoma foliorum (Prokaryotes > Bacteria > Bacteroidota > Spirosoma)
Derived from the reference map by orthology, which does not show that the pathway is active here.
Class: Metabolism > Xenobiotics biodegradation and metabolism

[Reactions]
2,5-Dichloro-carboxymethylenebut-2-en-4-olide => 2,5-Dichloro-4-oxohex-2-enedioate. 2,5-Dichloro-carboxymethylenebut-2-en-4-olide + H2O <=> 2,5-Dichloro-4-oxohex-2-enedioate (R06835, EC 3.1.1.45). Catalysed by carboxymethylenebutenolidase: H3H32_30065, H3H32_35415.
cis-2-Chloro-4-carboxymethylenebut-2-en-1,4-olide => 2-Chloromaleylacetate. cis-2-Chloro-4-carboxymethylenebut-2-en-1,4-olide + H2O <=> 2-Chloromaleylacetate (R05511, EC 3.1.1.45). Catalysed by carboxymethylenebutenolidase: H3H32_30065, H3H32_35415.
trans-4-Carboxymethylenebut-2-en-4-olide => 2-Maleylacetate. trans-4-Carboxymethylenebut-2-en-4-olide + H2O <=> 2-Maleylacetate (R06838, EC 3.1.1.45). Catalysed by carboxymethylenebutenolidase: H3H32_30065, H3H32_35415.
cis-4-Carboxymethylenebut-2-en-4-olide => 2-Maleylacetate. cis-4-Carboxymethylenebut-2-en-4-olide + H2O <=> 2-Maleylacetate (R03893, EC 3.1.1.45). Catalysed by carboxymethylenebutenolidase: H3H32_30065, H3H32_35415.
Protoanemonin => cis-Acetylacrylate. Protoanemonin + H2O <=> cis-Acetylacrylate (R05510, EC 3.1.1.45). Catalysed by carboxymethylenebutenolidase: H3H32_30065, H3H32_35415.
4-Chlorocatechol => 5-Chloro-2-hydroxymuconic semialdehyde. 4-Chlorocatechol + Oxygen <=> 5-Chloro-2-hydroxymuconic semialdehyde (R05406, EC 1.13.11.2). Catalysed by catechol 2,3-dioxygenase: H3H32_32355.
2,3,5-Trichlorodienelactone => 2,3,5-Trichloromaleylacetate. 2,3,5-Trichlorodienelactone + H2O <=> 2,3,5-Trichloromaleylacetate (R09136, EC 3.1.1.45). Catalysed by carboxymethylenebutenolidase: H3H32_30065, H3H32_35415.

[Other genes on the map]
H3H32_07075: HAD family phosphatase
